Glutathione biosynthesis in Ectopseudomonas oleovorans

Class: Sulfur metabolism. Proteins placed by automatic annotation (unreviewed entries).

Sub-pathway: glutathione from L-cysteine and L-glutamate
Step 1 of 2: glutamate--cysteine ligase (EC 6.3.2.2). Genes: gshA (DBO86_14065, A0A2T5PLC9)
  L-cysteine + L-glutamate + ATP = gamma-L-glutamyl-L-cysteine + ADP + phosphate + H(+) [RHEA:13285]
Step 2 of 2: glutathione synthase (EC 6.3.2.3). Genes: gshB (DBO86_13900, A0A2T5PLA6), gshB (DBO86_02465, A0A2T5PS50)
  gamma-L-glutamyl-L-cysteine + glycine + ATP = glutathione + ADP + phosphate + H(+) [RHEA:13557]
